One subsystem of EMBL GEMs Pseudomonas zeshuii KACC 15471, a genome-scale metabolic model of Pseudomonas zeshuii KACC 15471: 5 reactions and 2 genes.
The model file names no subsystems; reactions are grouped by the subsystem or pathway that their identifiers have in BiGG, VMH, KEGG or MetaCyc, so a group may be only a fragment of its pathway.

- H2O + 2-Methylprop-2-enoyl-CoA -> (S)-3-Hydroxyisobutyryl-CoA in the cytosol. 3-hydroxyacyl-CoA dehydratase (3-hydroxyisobutyryl-CoA) (mitochondria) (EC 4.2.1.17), no gene assigned.
- H2O + Trans-2-Methylbut-2-enoyl-CoA <-> (S)-3-Hydroxy-2-methylbutyryl-CoA in the cytosol. 2 Methylprop 2 enoyl CoA  2 Methylbut 2 enoyl CoA (EC 4.2.1.17), encoded by WP_010798010.1.
- NAD+ + (S)-3-Hydroxy-2-methylbutyryl-CoA <-> H+ + NADH + 2-Methyl-3-acetoacetyl-CoA in the cytosol. 3 hydroxyacyl CoA dehydrogenase  2 Methylacetoacetyl CoA (EC 1.1.1.35), no gene assigned.
- CoA + 2-Methyl-3-acetoacetyl-CoA -> Acetyl-CoA + Propanoyl-CoA in the cytosol. 2-Methylacetyl-CoA thiolase (EC 2.3.1.9), encoded by WP_010797343.1.
- (S)-3-Methyl-2-oxopentanoate + CoA + NAD+ -> CO2 + NADH + 2-Methylbutanoyl-CoA in the cytosol. 2-oxoisovalerate dehydrogenase (acylating; 3-methyl-2-oxopentanoate) (EC 1.2.1.25), no gene assigned.

Subsystem: Valine, leucine and isoleucine degradation